# Protein homeostasis > autophagy

Organism: Secale cereale
Source: MapMan bin assignment (PLAZA 5.0)

Protein homeostasis > autophagy > initiation complex (15):
- GWHGASIY042476
- GWHGASIY031422
- GWHGASIY029272
- GWHGASIY032365
- GWHGASIY030020
- GWHGASIY035835
- GWHGASIY019210
- GWHGASIY019183
- GWHGASIY006600
- GWHGASIY038516
- GWHGASIY011525
- GWHGASIY028519
- GWHGASIY009978
- GWHGASIY012076
- GWHGASIY043738

Protein homeostasis > autophagy > nucleation complexes (13):
- GWHGASIY004321
- GWHGASIY007244
- GWHGASIY015728
- GWHGASIY004035
- GWHGASIY024535
- GWHGASIY004010
- GWHGASIY036167
- GWHGASIY024584
- GWHGASIY009997
- GWHGASIY025424
- GWHGASIY016153
- GWHGASIY033846
- GWHGASIY007003

Protein homeostasis > autophagy > phagophore expansion (31):
GWHGASIY020985, GWHGASIY003355, GWHGASIY038375, GWHGASIY038921, GWHGASIY016228, GWHGASIY002892, GWHGASIY042009, GWHGASIY023303, GWHGASIY038806, GWHGASIY009872, GWHGASIY039070, GWHGASIY009324, GWHGASIY034361, GWHGASIY013538, GWHGASIY033772, GWHGASIY017299, GWHGASIY031821, GWHGASIY034333, GWHGASIY012004, GWHGASIY011844, GWHGASIY007988, GWHGASIY010703, GWHGASIY009774, GWHGASIY027368, GWHGASIY031618,
GWHGASIY025616, GWHGASIY042690, GWHGASIY015178, GWHGASIY034357, GWHGASIY001483, GWHGASIY009326

Identifier: 19.3
Parent bin: Protein homeostasis
Child terms with annotated genes: Protein homeostasis > autophagy > initiation complex (15); Protein homeostasis > autophagy > nucleation complexes (13); Protein homeostasis > autophagy > phagophore expansion (31)
